KBase model GCF_000027145.1: Galactose metabolism
Organism: Listeria seeligeri serovar 1/2b str. SLCC3954
5 reactions and 7 genes.
The model file names no subsystems; reactions are grouped by the subsystem or pathway that their identifiers have in BiGG, VMH, KEGG or MetaCyc, so a group may be only a fragment of its pathway.

reaction | equation | compartment | EC | gene rule | PMID
UDPglucose 4-epimerase | UDP-glucose <-> UDP-galactose | cytosol | 5.1.3.2 | galE [LSE_RS12085] | -
sucrose glucohydrolase | H2O + Sucrose -> D-Glucose + D-Fructose | cytosol | 3.2.1.10, 3.2.1.20, 3.2.1.48 | LSE_RS00800 | -
Galactitol-1-phosphate:NAD oxidoreductase | NAD + Galactitol 1-phosphate <-> NADH + H+ + D-Tagatose 6-phosphate | cytosol | 1.1.1.-, 1.1.1.251 | LSE_RS13065 | -
ATP:D-tagatose-6-phosphate 1-phosphotransferase | ATP + D-Tagatose 6-phosphate <-> ADP + H+ + D-Tagatose 1,6-biphosphate | cytosol | 2.7.1.11, 2.7.1.144, 2.7.1.56 | (LSE_RS10490 and pfkB [LSE_RS11355]) or pfkA [LSE_RS07390] | -
D-tagatose 1,6-bisphosphate D-glyceraldehyde-3-phosphate-lyase (glycerone-phosphate-forming) | D-Tagatose 1,6-biphosphate <-> Glycerone-phosphate + Glyceraldehyde3-phosphate | cytosol | 4.1.2.40 | LSE_RS02270 | -

Genes: LSE_RS10490, pfkB, pfkA, galE, LSE_RS02270, LSE_RS00800, LSE_RS13065